A KEGG organism pathway
Organism: Dendrobium catenatum (Eukaryotes > Plants > Monocots > Orchid family)
Projected from a reference pathway through KEGG orthologs, so not all of it need apply to this organism.

Reaction sequence 1:
(1) L-Glutamate => N-Acetyl-L-glutamate. Acetyl-CoA + L-Glutamate <=> CoA + N-Acetyl-L-glutamate (R00259, EC 2.3.1.1). Catalysed by glutamate N-acetyltransferase / amino-acid N-acetyltransferase: 110107272; amino-acid N-acetyltransferase: 110098320, 110113671.
(2) N-Acetyl-L-glutamate => N-Acetyl-L-glutamate 5-phosphate. ATP + N-Acetyl-L-glutamate <=> ADP + N-Acetyl-L-glutamate 5-phosphate (R02649, EC 2.7.2.8). Catalysed by acetylglutamate kinase: 110107775.
(3) N-Acetyl-L-glutamate 5-phosphate => N-Acetyl-L-glutamate 5-semialdehyde. N-Acetyl-L-glutamate 5-semialdehyde + Orthophosphate + NADP+ <=> N-Acetyl-L-glutamate 5-phosphate + NADPH + H+ (R03443, EC 1.2.1.38). Catalysed by N-acetyl-gamma-glutamyl-phosphate reductase: 110110234.
(4) N-Acetyl-L-glutamate 5-semialdehyde => N-Acetylornithine. N-Acetylornithine + 2-Oxoglutarate <=> N-Acetyl-L-glutamate 5-semialdehyde + L-Glutamate (R02283, EC 2.6.1.11). Catalysed by acetylornithine aminotransferase: 110111622.
(5) N-Acetylornithine => L-Ornithine. N-Acetylornithine + H2O <=> Acetate + L-Ornithine (R00669, EC 3.5.1.14, 3.5.1.16). Catalysed by acetylornithine deacetylase: 110107705, 110116331; aminoacylase: 110101417, 110100754, 110099803. Alternatively: N-Acetylornithine + L-Glutamate <=> L-Ornithine + N-Acetyl-L-glutamate (R02282, EC 2.3.1.35). Catalysed by glutamate N-acetyltransferase / amino-acid N-acetyltransferase: 110107272.

Reaction sequence 2:
(1) Carbamoyl phosphate + L-Ornithine => L-Citrulline. Carbamoyl phosphate + L-Ornithine <=> Orthophosphate + L-Citrulline (R01398, EC 2.1.3.3). Catalysed by ornithine carbamoyltransferase: 110095612.
(2) L-Citrulline + L-Aspartate => N-(L-Arginino)succinate. ATP + L-Citrulline + L-Aspartate <=> AMP + Diphosphate + N-(L-Arginino)succinate (R01954, EC 6.3.4.5). Catalysed by argininosuccinate synthase: 110109776.
(3) N-(L-Arginino)succinate => L-Arginine + Fumarate. N-(L-Arginino)succinate <=> Fumarate + L-Arginine (R01086, EC 4.3.2.1). Catalysed by argininosuccinate lyase: 110110454.

Reaction sequence 3 (genes listed for only part of it):
(1) Ammonia => L-Glutamine. ATP + L-Glutamate + Ammonia <=> ADP + Orthophosphate + L-Glutamine (R00253, EC 6.3.1.2). Catalysed by glutamine synthetase: 110103120, 110094759, 110092480.
(2) L-Glutamine => Carbamoyl phosphate. 2 ATP + L-Glutamine + HCO3- + H2O <=> 2 ADP + Orthophosphate + L-Glutamate + Carbamoyl phosphate (R00575, EC 6.3.5.5). Catalysed by carbamoyl-phosphate synthase large subunit: 110098567; carbamoyl-phosphate synthase small subunit: 110097329.
(3) Carbamoyl phosphate => L-Citrulline. Reaction R01398 (110095612), as in step 1 of reaction sequence 2.
(4) L-Citrulline => N-(L-Arginino)succinate. Reaction R01954 (110109776), as in step 2 of reaction sequence 2.
(5) N-(L-Arginino)succinate => L-Arginine. Reaction R01086 (110110454), as in step 3 of reaction sequence 2.
(6) L-Arginine => CO2 + Ammonia. Reaction R13308. No gene is listed for this step.

Further reactions:
- N-Acetyl-L-citrulline => L-Citrulline. N-Acetyl-L-citrulline + H2O <=> Acetate + L-Citrulline (R09107, EC 3.5.1.16). Catalysed by acetylornithine deacetylase: 110107705, 110116331.
- L-Arginine => L-Ornithine + Urea. L-Arginine + H2O <=> L-Ornithine + Urea (R00551, EC 3.5.3.1). Catalysed by arginase: 110095629.
- L-Glutamate <=> Ammonia. L-Glutamate + NAD+ + H2O <=> 2-Oxoglutarate + Ammonia + NADH + H+ (R00243, EC 1.4.1.3). Catalysed by glutamate dehydrogenase (NAD(P)+): 110101127, 110098719, 110102549, 110096490.
- L-Glutamate <=> Ammonia. L-Glutamate + NADP+ + H2O <=> 2-Oxoglutarate + Ammonia + NADPH + H+ (R00248, EC 1.4.1.3, 1.4.1.4). Catalysed by glutamate dehydrogenase (NAD(P)+): 110101127, 110098719, 110102549, 110096490; glutamate dehydrogenase (NADP+): 110105901.
- L-Arginine <=> L-Citrulline. 2 L-Arginine + 4 Oxygen + 3 NADPH + 3 H+ <=> 2 Nitric oxide + 2 L-Citrulline + 3 NADP+ + 4 H2O (R00557, EC 1.14.13.39). Catalysed by nitric oxide-associated protein 1, plant: 110108324.
- L-Glutamine => Ammonia. L-Glutamine + H2O <=> L-Glutamate + Ammonia (R00256, EC 6.3.5.5). Catalysed by carbamoyl-phosphate synthase large subunit: 110098567; carbamoyl-phosphate synthase small subunit: 110097329.
- 2-Oxoglutarate => L-Glutamate. L-Alanine + 2-Oxoglutarate <=> Pyruvate + L-Glutamate (R00258, EC 2.6.1.2). Catalysed by alanine transaminase: 110115258, 110115260; glutamate--glyoxylate aminotransferase: 110110983.
- 2-Oxoglutarate => L-Glutamate. L-Aspartate + 2-Oxoglutarate <=> Oxaloacetate + L-Glutamate (R00355, EC 2.6.1.1). Catalysed by aspartate aminotransferase, chloroplastic: 110105555; aspartate aminotransferase, cytoplasmic: 110109088; aspartate aminotransferase, mitochondrial: 110096935.

Compounds on the reference map, across all species:
CO2; Ammonia; L-Glutamate; 2-Oxoglutarate; L-Aspartate; L-Arginine; L-Glutamine; L-Ornithine; Urea; Fumarate; Carbamoyl phosphate; L-Citrulline; N-Acetylornithine; N-Acetyl-L-glutamate; Urea-1-carboxylate; N-Acetyl-L-glutamate 5-semialdehyde; N-(L-Arginino)succinate; N-Acetyl-L-glutamate 5-phosphate; N-Acetyl-L-citrulline; LysW-L-glutamate; LysW-L-glutamyl 5-phosphate; LysW-L-glutamate 5-semialdehyde; LysW-L-ornithine

The pathway described above: Arginine biosynthesis - Dendrobium catenatum
KEGG pathway dct00220
Class: Metabolism > Amino acid metabolism

Modules complete in this genome:
- Ornithine biosynthesis, glutamate => ornithine (M00028)
- Arginine biosynthesis, ornithine => arginine (M00844)

Related pathways:
- Citrate cycle (TCA cycle); Pyrimidine metabolism; Alanine, aspartate and glutamate metabolism; Arginine and proline metabolism; D-Amino acid metabolism; Nitrogen metabolism
